Pathway: Mycolic acid biosynthesis - Corynebacterium heidelbergense
KEGG pathway chei00074
Organism: Corynebacterium heidelbergense (Prokaryotes > Bacteria > Actinomycetota > Corynebacterium)
The steps and any description are KEGG's general ones. This genome's genes are matched to them by orthology.
Class: Metabolism > Lipid metabolism

Mycolic acids are alpha-alkyl, beta-hydroxy long-chain fatty acids, which are essential components of the cell walls of mycobacteria and related bacteria such as Nocardia and Rhodococcus. The structures of mycolic acids are composed of a meromycolic chain and an alpha-branch. Functional groups and carbon chain lengths vary depending on the genus, species and strain levels of bacteria. Corynebacteria also synthesize mycolic acids, called corynomycolic acids, which are shorter and less modified than mycobacterial mycolic acids. In mycobacteria, the biosynthetic pathway starts with de novo synthesis and elongation of fatty acids by FAS I and FAS II, respectively. FAS II products undergo further elongation, desaturation and modification to produce meromycolic acids, while carboxylation of very-long-chain acyl-CoA further elongated by FAS I yields carboxyacyl-CoA (alpha-branch). Mycolic beta-ketoester formed by condensation of the activated meromycolic chain and the carboxylated acyl chain, upon reduction, leads to the mature mycolate, TMM (trehalose monomycolate). Mycolyltransferase (Ag85) then catalyzes the transfer of a mycolate from TMM to the cell wall arabinogalactan and to other TMMs to form mAGP and TDM (trehalose dimycolate), respectively.

Reactions
* Acetyl-CoA => Malonyl-CoA. ATP + Acetyl-CoA + HCO3- <=> ADP + Orthophosphate + Malonyl-CoA (R00742, EC 6.4.1.2). Catalysed by acetyl-CoA/propionyl-CoA/long-chain acyl-CoA carboxylase, biotin carboxylase, biotin carboxyl carrier protein: accC (CHEID_08500).
* Very-long-chain acyl-CoA => Very-long-chain alpha-carboxyacyl-CoA. ATP + Very-long-chain acyl-CoA + HCO3- <=> ADP + Orthophosphate + Very-long-chain alpha-carboxyacyl-CoA (R13256, EC 6.4.1.-). Catalysed by acetyl-CoA/propionyl-CoA/long-chain acyl-CoA carboxylase, biotin carboxylase, biotin carboxyl carrier protein: accC; long-chain acyl-CoA carboxylase carboxyl transferase subunit: accD1 (CHEID_00740); propionyl-CoA/long-chain acyl-CoA carboxylase carboxyl transferase subunit: accD2 (CHEID_08475).
* Meromycolic acid => Meromycoloyl-[acp Pks13]. ATP + Meromycolic acid + Acyl-carrier protein <=> AMP + Diphosphate + Meromycoloyl-[acp Pks13] (R13274, EC 6.2.1.-). Catalysed by fatty acyl-AMP ligase FadD32: CHEID_00730.
* Trehalose mycolic-beta-ketoester => Trehalose monomycolate. Trehalose monomycolate + NADP+ <=> Trehalose mycolic-beta-ketoester + NADPH + H+ (R13276). Catalysed by mycolic acid reductase: CHEID_03160.
* Apo-[acyl-carrier protein] => Acyl-carrier protein. CoA + Apo-[acyl-carrier protein] <=> Adenosine 3',5'-bisphosphate + Acyl-carrier protein (R01625, EC 2.7.8.7). Catalysed by enterobactin synthetase component D / holo-[acyl-carrier protein] synthase: npt (CHEID_05890).

Other genes on the map
* ppsA (CHEID_00735): Phthiocerol/phenolphthiocerol synthesis polyketide synthase type I PpsA [K12437]
